beta-Lactam resistance - Francisella uliginis
KEGG pathway frx01501
Organism: Francisella uliginis (Prokaryotes > Bacteria > other Gammaproteobacteria > Francisella)
Projected from a reference pathway through KEGG orthologs, so not all of it need apply to this organism.
Class: Human Diseases > Drug resistance: antimicrobial

The beta-lactam antibiotics are the most widely used group of antibiotics, which exert their effect by interfering with the structural crosslinking of peptidoglycans in bacterial cell walls. Over the past decades, a rapid increase in the number of beta-lactam-resistant clinical isolates is observed. Bacterial resistance to beta-lactam antibiotics can be achieved by any of the following strategies: producing inactivating enzymes called beta-lactamases, altering the beta-lactam targets of penicillin-binding proteins (PBPs), reducing transport of beta-lactams into the periplasmic space via changes in porins, and using the mechanisms for exclusion of beta-lactams by way of efflux pumps. Resistance may result from intrinsic properties of organisms, through gene mutations, and through plasmid- and transposon-specified genes.

Interactions and regulation (reference wiring, genes placed by orthology)
- F7310_04340 [penP] inhibits beta-Lactam antibiotics.
- beta-Lactam antibiotics inhibits F7310_03220 [ftsI] and the complex of F7310_09180 [acrB]/F7310_00930 [acrB]/F7310_03700 [acrB] + F7310_09175 [acrA]/F7310_00925 [acrA]/F7310_03705 [acrA] + F7310_09715 [tolC]/F7310_03485 [oprM].
- beta-Lactam antibiotics indirectly activates F7310_09375 [ampG].
- F7310_09375 [ampG] indirectly activates F7310_05220 [nagZ].

Genes
- F7310_09375: MFS transporter [K08218]
- F7310_05220: beta-glucosidase [K01207; EC 3.2.1.52]
- F7310_04340: class A beta-lactamase [K17836; EC 3.5.2.6]
- F7310_09175: efflux transporter periplasmic adaptor subunit [K03585]
- F7310_00925: efflux transporter periplasmic adaptor subunit [K03585]
- F7310_03705: hypothetical protein [K03585]
- F7310_09180: multidrug efflux protein [K18138]
- F7310_00930: multidrug efflux protein [K18138]
- F7310_03700: hypothetical protein [K18138]
- F7310_03485: transporter [K18139]
- F7310_09715: hypothetical protein [K12340]
- F7310_03220: cell division protein [K03587; EC 3.4.16.4]
